1-deoxy-D-xylulose 5-phosphate biosynthesis in Desulfoplanes formicivorans

Class: Metabolic intermediate biosynthesis. Proteins placed by automatic annotation (unreviewed entries).

Sub-pathway: 1-deoxy-D-xylulose 5-phosphate from D-glyceraldehyde 3-phosphate and pyruvate
Step 1 of 1: 1-deoxy-D-xylulose-5-phosphate synthase (EC 2.2.1.7). Genes: dxs (DPF_0792, A0A194AG79)
  D-glyceraldehyde 3-phosphate + pyruvate + H(+) = 1-deoxy-D-xylulose 5-phosphate + CO2 [RHEA:12605]
